# Pde2a
Organism: Rattus norvegicus (translated from human by orthology)
Identifier: F8WFW5

Regulation collected from pathway and interaction resources:
- Signalling regulators without a cited paper, each activates (majority of sources) or inhibits Pde2a: Nos3 [Cui2007, Wang]
- Binding partners, no direction known: Aip [IntAct, Lit-BM-17; PMID 17329248]; Pde2a [DIP, HINT, HPRD, IntAct, Lit-BM-17; PMID 19828435, 23582272, 23899287, 25221665, 28165743, 28574706, 28759228, 28796496, 29093293, 29113762, 30070482, 30128073, 33105987, 12271124]